Pathway: Porphyrin metabolism - Paracoccus mutanolyticus
KEGG pathway pmut00860
Organism: Paracoccus mutanolyticus (Prokaryotes > Bacteria > Alphaproteobacteria > Paracoccus)
Projected from a reference pathway through KEGG orthologs, so not all of it need apply to this organism.
Only part of this genome's gene assignments is listed here.
Class: Metabolism > Metabolism of cofactors and vitamins

Porphyrins are a group of chemical compounds with the backbone ring structure consisting of four linked pyrrole units. Metal complexes of porphyrins, as well as those of corrinoids with the one-carbon shorter ring structure, play important biological roles. They include iron-containing heme, magnesium-containing chlorophyll, nickel-containing coenzyme F430 and cobalt-containing cobamide (such as vitamin B12 coenzyme) as shown in this map.

Heme biosynthesis, plants and bacteria, glutamate => heme (module M00121, partly present)
1. L-Glutamate => L-Glutamyl-tRNA(Glu). tRNA(Glu) + L-Glutamate + ATP <=> L-Glutamyl-tRNA(Glu) + Diphosphate + AMP (R05578, EC 6.1.1.17). Catalysed by glutamyl-tRNA synthetase: DPM13_02185.
2. L-Glutamyl-tRNA(Glu) => (S)-4-Amino-5-oxopentanoate. Reaction R04109.
3. (S)-4-Amino-5-oxopentanoate => 5-Aminolevulinate. Reaction R02272.
4. 5-Aminolevulinate => Porphobilinogen. 2 5-Aminolevulinate <=> Porphobilinogen + 2 H2O (R00036, EC 4.2.1.24). Catalysed by porphobilinogen synthase: DPM13_03950.
5. Porphobilinogen => Hydroxymethylbilane. 4 Porphobilinogen + H2O <=> Hydroxymethylbilane + 4 Ammonia (R00084, EC 2.5.1.61). Catalysed by hydroxymethylbilane synthase: DPM13_17310.
6. Hydroxymethylbilane => Uroporphyrinogen III. Reaction R03165.
7. Uroporphyrinogen III => Coproporphyrinogen III. Reaction R03197.
8. Coproporphyrinogen III => Protoporphyrinogen IX. Coproporphyrinogen III + Oxygen <=> Protoporphyrinogen IX + 2 CO2 + 2 H2O (R03220, EC 1.3.3.3). Catalysed by coproporphyrinogen III oxidase: DPM13_03225. Alternatively: Coproporphyrinogen III + 2 S-Adenosyl-L-methionine <=> Protoporphyrinogen IX + 2 CO2 + 2 L-Methionine + 2 5'-Deoxyadenosine (R06895, EC 1.3.98.3). Catalysed by oxygen-independent coproporphyrinogen III oxidase: hemN (DPM13_03305).
9. Protoporphyrinogen IX => Protoporphyrin. Protoporphyrinogen IX + 3 Acceptor <=> Protoporphyrin + 3 Reduced acceptor (R12605, EC 1.3.99.-). Catalysed by protoporphyrinogen IX oxidase: hemJ (DPM13_08025).
10. Protoporphyrin => Heme. Protoporphyrin + Fe2+ <=> Heme + 2 H+ (R00310, EC 4.98.1.1). Catalysed by protoporphyrin/coproporphyrin ferrochelatase: DPM13_10070.

Further reactions
- Uroporphyrinogen III => Precorrin 2. 2 S-Adenosyl-L-methionine + Uroporphyrinogen III <=> 2 S-Adenosyl-L-homocysteine + Precorrin 2 (R03194, EC 2.1.1.107). Catalysed by uroporphyrin-III C-methyltransferase: cobA (DPM13_10225).
- Hydrogenobyrinate a,c diamide => Cob(II)yrinate a,c diamide. Hydrogenobyrinate a,c diamide + Cobalt ion + ATP + H2O <=> Cob(II)yrinate a,c diamide + Orthophosphate + ADP + H+ (R05227, EC 6.6.1.2). Catalysed by cobaltochelatase CobS: cobS (DPM13_04195).
- Adenosyl cobyrinate a,c diamide => Adenosyl cobyrinate hexaamide. Adenosyl cobyrinate a,c diamide + 4 L-Glutamine + 4 ATP + 4 H2O <=> Adenosyl cobyrinate hexaamide + 4 L-Glutamate + 4 Orthophosphate + 4 ADP (R05225, EC 6.3.5.10). Catalysed by adenosylcobyric acid synthase: DPM13_02200.
- Dimethylbenzimidazole => N1-(5-Phospho-alpha-D-ribosyl)-5,6-dimethylbenzimidazole. Nicotinate D-ribonucleotide + Dimethylbenzimidazole <=> Nicotinate + N1-(5-Phospho-alpha-D-ribosyl)-5,6-dimethylbenzimidazole + H+ (R04148, EC 2.4.2.21). Catalysed by nicotinate-nucleotide--dimethylbenzimidazole phosphoribosyltransferase: cobT (DPM13_19215).
- N1-(5-Phospho-alpha-D-ribosyl)-5,6-dimethylbenzimidazole => alpha-Ribazole. N1-(5-Phospho-alpha-D-ribosyl)-5,6-dimethylbenzimidazole + H2O <=> alpha-Ribazole + Orthophosphate (R04594, EC 3.1.3.73). Catalysed by alpha-ribazole phosphatase: DPM13_17320.
- Coproporphyrin III => Fe-coproporphyrin III. Fe-coproporphyrin III + 2 H+ <=> Coproporphyrin III + Fe2+ (R11329, EC 4.99.1.9). Catalysed by protoporphyrin/coproporphyrin ferrochelatase: DPM13_10070.
- Glycine => 5-Aminolevulinate. Succinyl-CoA + Glycine <=> 5-Aminolevulinate + CoA + CO2 (R00830, EC 2.3.1.37). Catalysed by 5-aminolevulinate synthase: hemA (DPM13_01890).
- Fe2+ => Fe3+. Oxygen + 4 Fe2+ + 4 H+ <=> 4 Fe3+ + 2 H2O (R00078, EC 1.16.3.1). Catalysed by bacterioferritin: bfr (DPM13_13680).
- Heme => Heme O. Heme + H2O + trans,trans-Farnesyl diphosphate <=> Heme O + Diphosphate (R07411, EC 2.5.1.141). Catalysed by heme o synthase: DPM13_13460.
- Heme O => Heme A. Heme O + H2O + 2 Acceptor <=> Heme A + 2 Reduced acceptor (R07412, EC 1.17.99.9). Catalysed by heme a synthase: DPM13_17685.
- Heme => Biliverdin-IX-delta + Fe2+. Heme + 3 Reduced acceptor + 3 Oxygen <=> Biliverdin-IX-delta + CO + Fe2+ + 3 Acceptor + 3 H2O (R11816, EC 1.14.99.58). Catalysed by heme oxygenase (biliverdin-IX-beta and delta-forming): DPM13_19245.
- Heme => Biliverdin-IX-beta + Fe2+. Heme + 3 Reduced acceptor + 3 Oxygen <=> Biliverdin-IX-beta + CO + Fe2+ + 3 Acceptor + 3 H2O (R11817, EC 1.14.99.58). Catalysed by heme oxygenase (biliverdin-IX-beta and delta-forming): DPM13_19245.
